Organism: Lonicera japonica
Source: MapMan bin assignment (PLAZA 5.0)

Genes assigned to this bin (2):
- Lj8C566G1
- Lj8C566T5

MapMan bin: Cell cycle organisation > cytokinesis > cell-plate formation > protein kinase (alpha-AURORA/AUR)
Identifier: 13.4.2.1
Parent bin: Cell cycle organisation > cytokinesis > cell-plate formation
